Chlorella_variabilis_iAJ526 (ankueken/Upstream_Algorithm): Glycine serine and threonine metabolism
Organism: Chlorella variabilis
20 reactions and 22 genes.

reaction | equation | compartment | EC | gene rule | PMID
Aspartokinase | ATP + L Aspartate + H+ → ADP + 4 Phospho L aspartate | chloroplast | 2.7.2.4 | (CHLNCDRAFT_134660) or (CHLNCDRAFT_57539) | -
Aspartate_semialdehyde dehydrogenase | NADPH + 4 Phospho L aspartate + H+ → NADP + Phosphate + L Aspartate4 semialdehyde | chloroplast | 1.2.1.11 | CHLNCDRAFT_134577 | -
Homoserine dehydrogenase | NADPH + H+ + L Aspartate4 semialdehyde → NADP + L Homoserine | chloroplast | 1.1.1.3 | CHLNCDRAFT_57539 | -
Homoserine kinase | ATP + L Homoserine → ADP + O Phospho L homoserine + H+ | chloroplast | 2.7.1.39 | CHLNCDRAFT_22496 | -
Threonine synthase | H2O + O Phospho L homoserine → Phosphate + H+ + L Threonine | chloroplast | 4.2.3.1 | CHLNCDRAFT_59660 | -
glycerate dehydrogenase mitochondrial | Glycerate + NADP → Hydroxypyruvate + NADPH + H+ | mitochondria | 4.2.1.30 | CHLNCDRAFT_33616 | -
serine__glyoxylate aminotransferase | L Serine + Glyoxalate ⇌ Hydroxypyruvate + Glycine | mitochondria | 2.6.1.45 | ((CHLNCDRAFT_29321) or (CHLNCDRAFT_33614) or (CHLNCDRAFT_48400) | -
Serine hydroxymethyltransferase | H2O + Glycine + 5 10 Methylenetetrahydrofolate ⇌ L Serine + Tetrahydrofolate | mitochondria | - | (CHLNCDRAFT_37570) or (CHLNCDRAFT_56614) | -
Aminomethyltransferase glycine cleavage system T protein | Tetrahydrofolate + S Aminomethyldihydrolipoylprotein + H+ ⇌ NH3 + 5 10 Methylenetetrahydrofolate + Dihydrolipolprotein | mitochondria | - | CHLNCDRAFT_30552 | -
Dihydrolipoamide dehydrogenase of 2_oxoglutarate dehydrogenase | NAD + Dihydrolipolprotein → NADH + H+ + Lipoylprotein | mitochondria | - | (CHLNCDRAFT_48339) or (CHLNCDRAFT_58327) | -
Glycine dehydrogenase decarboxylating glycine cleavage system P protein | Glycine + H+ + Lipoylprotein → CO2 + S Aminomethyldihydrolipoylprotein | mitochondria | 1.4.4.2 | CHLNCDRAFT_16305 | -
glycine tRNA ligase mitochondria | ATP + Glycine + tRNA(Gly) → AMP + PPi + Glycyl-tRNA(Gly) | mitochondria | 6.1.1.14 | (CHLNCDRAFT_141905) or (CHLNCDRAFT_34068) | -
glycine transaminase | Glyoxalate + L Glutamate → Glycine + 2 Oxoglutarate | mitochondria | 2.6.1.4, 2.6.1.44 | - | -
glycine tRNA ligase | ATP + Glycine + tRNA(Gly) → AMP + PPi + Glycyl-tRNA(Gly) | cytosol | - | (CHLNCDRAFT_141905) or (CHLNCDRAFT_34068) | -
Phosphoglycolate phosphatase | H2O + 2 Phosphoglycolate → Phosphate + H+ + Glycolate | chloroplast | 3.1.3.18 | CHLNCDRAFT_24143 | -
phosphoserine phosphatase | phosphoserine + H2O → L Serine + Phosphate | chloroplast | 3.1.3.3 | CHLNCDRAFT_51173 | -
threonine ammonia_lyase serine | L Serine ⇌ Pyruvate + NH3 | chloroplast | 4.3.1.15, 4.3.1.17, 4.3.1.19 | CHLNCDRAFT_25383 | -
Serine_pyruvate aminotransferase | Pyruvate + L Serine ⇌ L Alanine + Hydroxypyruvate | cytosol | - | ((CHLNCDRAFT_29321) or (CHLNCDRAFT_33614) or (CHLNCDRAFT_48400) | -
threonine tRNA ligase | ATP + L Threonine + tRNA(Thr) → AMP + PPi + L-Threonyl-tRNA(Thr) | cytosol | - | (CHLNCDRAFT_49107) or (CHLNCDRAFT_56367) | -
threonine tRNA ligase mitochondria | ATP + L Threonine + tRNA(Thr) → AMP + PPi + L-Threonyl-tRNA(Thr) | mitochondria | - | (CHLNCDRAFT_49107) or (CHLNCDRAFT_56367) | -